MapMan bin: Vesicle trafficking > post-Golgi trafficking > target membrane fusion > membrane fusion complexes > Qb-type SNARE components > VTI-group component
Species: Sequoiadendron giganteum
Database: MapMan bin assignment (PLAZA 5.0)
Identifier: 22.3.5.1.2.1
Parent bin: Vesicle trafficking > post-Golgi trafficking > target membrane fusion > membrane fusion complexes > Qb-type SNARE components

Genes assigned to this bin (1):
- SEGI_12193
